minor CHO metabolism > trehalose > trehalase
Eucalyptus grandis, MapMan bin assignment (MapMan 3, Phytozome 201)

Identifier: 3.2.4
Parent bin: minor CHO metabolism > trehalose

Genes assigned to this bin (2):
- LOC104444090 (probable trehalase)
- XM_030644366.1
